UDP-alpha-D-glucuronate biosynthesis in Phycicoccus duodecadis

Class: Nucleotide-sugar biosynthesis. Proteins placed by automatic annotation (unreviewed entries).

Sub-pathway: UDP-alpha-D-glucuronate from UDP-alpha-D-glucose
Step 1 of 1: UDP-glucose 6-dehydrogenase (EC 1.1.1.22). Genes: ATL31_2077 (A0A2N3YKA2)
  UDP-alpha-D-glucose + 2 NAD(+) + H2O = UDP-alpha-D-glucuronate + 2 NADH + 3 H(+) [RHEA:23596]
